Organism: Secale cereale
Source: MapMan bin assignment (PLAZA 5.0)

Genes assigned to this bin (1):
- GWHGASIY001341

MapMan bin: Coenzyme metabolism > iron-sulfur cluster assembly machinery > mitochondrial ISC system > transfer phase > scaffold protein (NFU4/5)
Identifier: 7.11.2.2.2
Parent bin: Coenzyme metabolism > iron-sulfur cluster assembly machinery > mitochondrial ISC system > transfer phase
